IMP biosynthesis via de novo pathway in Peptoniphilus lacrimalis 315-B

Class: Purine metabolism. Proteins placed by automatic annotation (unreviewed entries).

Sub-pathway: IMP from 5-formamido-1-(5-phospho-D-ribosyl)imidazole-4-carboxamide
Step 1 of 1: IMP cyclohydrolase (EC 3.5.4.10); phosphoribosylaminoimidazolecarboxamide formyltransferase (EC 2.1.2.3). Genes: purH (HMPREF0628_1429, D1VVH5)
  IMP + H2O = 5-formamido-1-(5-phospho-D-ribosyl)imidazole-4-carboxamide [RHEA:18445]
  (6R)-10-formyltetrahydrofolate + 5-amino-1-(5-phospho-beta-D-ribosyl)imidazole-4-carboxamide = 5-formamido-1-(5-phospho-D-ribosyl)imidazole-4-carboxamide + (6S)-5,6,7,8-tetrahydrofolate [RHEA:22192]

Sub-pathway: N(1)-(5-phospho-D-ribosyl)glycinamide from 5-phospho-alpha-D-ribose 1-diphosphate
Step 1 of 2: amidophosphoribosyltransferase (EC 2.4.2.14). Genes: HMPREF0628_1432 (D1VVH8)
  5-phospho-beta-D-ribosylamine + L-glutamate + diphosphate = 5-phospho-alpha-D-ribose 1-diphosphate + L-glutamine + H2O [RHEA:14905]
Step 2 of 2: phosphoribosylamine--glycine ligase (EC 6.3.4.13). Genes: purD (HMPREF0628_1428, D1VVH4)
  5-phospho-beta-D-ribosylamine + glycine + ATP = N(1)-(5-phospho-beta-D-ribosyl)glycinamide + ADP + phosphate + H(+) [RHEA:17453]

Sub-pathway: N(2)-formyl-N(1)-(5-phospho-D-ribosyl)glycinamide from N(1)-(5-phospho-D-ribosyl)glycinamide (10-formyl THF route)
Step 1 of 1: phosphoribosylglycinamide formyltransferase 1 (EC 2.1.2.2). Genes: purN (HMPREF0628_1430, D1VVH6)
  N(1)-(5-phospho-beta-D-ribosyl)glycinamide + (6R)-10-formyltetrahydrofolate = N(2)-formyl-N(1)-(5-phospho-beta-D-ribosyl)glycinamide + (6S)-5,6,7,8-tetrahydrofolate + H(+) [RHEA:15053]

Sub-pathway: 5-amino-1-(5-phospho-D-ribosyl)imidazole from N(2)-formyl-N(1)-(5-phospho-D-ribosyl)glycinamide
Step 2 of 2: phosphoribosylformylglycinamidine cyclo-ligase (EC 6.3.3.1). Genes: purM (HMPREF0628_1431, D1VVH7)
  2-formamido-N(1)-(5-O-phospho-beta-D-ribosyl)acetamidine + ATP = 5-amino-1-(5-phospho-beta-D-ribosyl)imidazole + ADP + phosphate + H(+) [RHEA:23032]

Sub-pathway: 5-amino-1-(5-phospho-D-ribosyl)imidazole-4-carboxylate from 5-amino-1-(5-phospho-D-ribosyl)imidazole (N5-CAIR route)
Step 2 of 2: 5-(carboxyamino)imidazole ribonucleotide mutase (EC 5.4.99.18). Genes: purE (HMPREF0628_1433, D1VVH9)
  5-carboxyamino-1-(5-phospho-D-ribosyl)imidazole + H(+) = 5-amino-1-(5-phospho-D-ribosyl)imidazole-4-carboxylate [RHEA:13193]

Sub-pathway: 5-amino-1-(5-phospho-D-ribosyl)imidazole-4-carboxamide from 5-amino-1-(5-phospho-D-ribosyl)imidazole-4-carboxylate
Step 1 of 2: phosphoribosylaminoimidazolesuccinocarboxamide synthase (EC 6.3.2.6). Genes: purC (HMPREF0628_1434, D1VVI0)
  5-amino-1-(5-phospho-D-ribosyl)imidazole-4-carboxylate + L-aspartate + ATP = (2S)-2-[5-amino-1-(5-phospho-beta-D-ribosyl)imidazole-4-carboxamido]succinate + ADP + phosphate + 2 H(+) [RHEA:22628]
